Organism: Rhodobacter capsulatus SB 1003. Proteins placed by automatic annotation (unreviewed entries).

Sub-pathway: isopentenyl diphosphate from 1-deoxy-D-xylulose 5-phosphate
Step 1 of 6: 1-deoxy-D-xylulose-5-phosphate reductoisomerase (EC 1.1.1.267). Genes: dxr (RCAP_rcc01629, D5ATT5)
  2-C-methyl-D-erythritol 4-phosphate + NADP(+) = 1-deoxy-D-xylulose 5-phosphate + NADPH + H(+) [RHEA:13717]
Step 3 of 6: 4-(cytidine 5'-diphospho)-2-C-methyl-D-erythritol kinase (EC 2.7.1.148). Genes: ispE (RCAP_rcc00511, D5AMY7)
  4-CDP-2-C-methyl-D-erythritol + ATP = 4-CDP-2-C-methyl-D-erythritol 2-phosphate + ADP + H(+) [RHEA:18437]
Step 5 of 6: (E)-4-hydroxy-3-methylbut-2-enyl-diphosphate synthase (flavodoxin) (EC 1.17.7.3). Genes: ispG (RCAP_rcc01449, D5AT87)
  (2E)-4-hydroxy-3-methylbut-2-enyl diphosphate + oxidized [flavodoxin] + H2O + 2 H(+) = 2-C-methyl-D-erythritol 2,4-cyclic diphosphate + reduced [flavodoxin] [RHEA:43604]
Step 6 of 6: 4-hydroxy-3-methylbut-2-enyl diphosphate reductase (EC 1.17.7.4). Genes: ispH (RCAP_rcc03423, D5ASQ6)
  dimethylallyl diphosphate + 2 oxidized [2Fe-2S]-[ferredoxin] + H2O = (2E)-4-hydroxy-3-methylbut-2-enyl diphosphate + 2 reduced [2Fe-2S]-[ferredoxin] + 2 H(+) [RHEA:24825]
  isopentenyl diphosphate + 2 oxidized [2Fe-2S]-[ferredoxin] + H2O = (2E)-4-hydroxy-3-methylbut-2-enyl diphosphate + 2 reduced [2Fe-2S]-[ferredoxin] + 2 H(+) [RHEA:24488]

Pathway: isopentenyl diphosphate biosynthesis via DXP pathway (isoprenoid biosynthesis) in Rhodobacter capsulatus SB 1003.
